Organism: Zea mays Ms71
Source: MaizeGDB_E2P2_Ms71 E2P2 pathway table (computationally predicted pathway/genome database)

Reactions in order:
1. prenyl diphosphate <=> 3-methylbut-3-en-1-yl diphosphate (EC 5.3.3.2)
   enzyme: isopentenyl-diphosphate Delta-isomerase, encoded by Zm00035ab198810, Zm00035ab299340, Zm00035ab336840, Zm00035ab362760
2. prenyl diphosphate + 3-methylbut-3-en-1-yl diphosphate => geranyl diphosphate + diphosphate (EC 2.5.1.1)
   enzyme: dimethylallyltranstransferase, encoded by Zm00035ab110720, Zm00035ab338740
3. geranyl diphosphate + 3-methylbut-3-en-1-yl diphosphate => (2E,6E)-farnesyl diphosphate + diphosphate (EC 2.5.1.10)
   enzyme: (2E,6E)-farnesyl diphosphate synthase, encoded by Zm00035ab110720, Zm00035ab160680, Zm00035ab338740, Zm00035ab355580, Zm00035ab374730
   follows step 1

Genes (9): Zm00035ab198810, Zm00035ab299340, Zm00035ab336840, Zm00035ab362760, Zm00035ab110720, Zm00035ab338740, Zm00035ab160680, Zm00035ab355580, Zm00035ab374730

Pathway name: trans, trans-farnesyl diphosphate biosynthesis

Identifier: PWY-5123
Synonyms: FPP biosynthesis
Pathway class: All-Trans-Farnesyl-PP-Biosynthesis
Linked pathways: prenyl diphosphate -> methylerythritol phosphate pathway I
Evidence in the reference record: experimental

Summary (from the reference record of this pathway):
General Information: Farnesyl pyrophosphate (FPP) is a crucial compound involved in the biosynthesis of a variety of terpenoids including sesquiterpenoids and sterols. Moreover, FPP is also used in posttranslational modifications of proteins (farnesylation) which is believed to act as a membrane attachment device. The biosynthesis of FPP is largely thought to occur in the cytosol where sesquiterpenoids and sterols are produced. This cytosolic FPP is synthesized from the condensation of DMAPP (dimethylallyl pyrophosphate) and two molecules of IPP (isopentenyl pyrophosphate) originating from the mevalonate pathway I [PMID 16179482, 11289612]. However, FPP is also found in other plant organelles (plastids and mitochondria [PMID 14630967, 16179482]) where IPP and DMAPP may also originate from the methylerythritol phosphate pathway I instead of the mevalonate pathway. The synthesis of FPP is the result of two head-to-tail condensation reactions: first GPP (geranyl pyrophosphate) is formed from the condensation of DMAPP and IPP; another IPP molecule is then added to form FPP.
